EMBL GEMs Pseudoalteromonas atlantica T6c: Arginine and proline metabolism
Organism: Pseudoalteromonas atlantica T6c
29 reactions and 31 genes.
The model file names no subsystems; reactions are grouped by the subsystem or pathway that their identifiers have in BiGG, VMH, KEGG or MetaCyc, so a group may be only a fragment of its pathway.

reaction | equation | compartment | EC | gene rule | PMID
Acetylornithine deacetylase | N2-Acetyl-L-ornithine + H2O => Acetate + Ornithine | cytosol | 3.5.1.16 | WP_011573866.1 | -
Ornithine carbamoyltransferase | Carbamoyl phosphate + Ornithine <=> L-Citrulline + H+ + Phosphate | cytosol | 2.1.3.3 | WP_011573863.1 | -
Argininosuccinate synthase | L-Aspartate + ATP + L-Citrulline => AMP + N(omega)-(L-Arginino)succinate + H+ + Diphosphate | cytosol | 6.3.4.5 | WP_011573861.1 or WP_011573862.1 | -
Argininosuccinate lyase | N(omega)-(L-Arginino)succinate <=> L-Arginine + Fumarate | cytosol | 4.3.2.1 | WP_011573861.1 | -
Arginine decarboxylase | L-Arginine + H+ => Agmatine + CO2 | cytosol | 4.1.1.19 | WP_041714115.1 | -
Arginine succinyltransferase | L-Arginine + Succinyl-CoA => CoA + H+ + N2-Succinyl-L-arginine | cytosol | 2.3.1.109 | WP_011573102.1 or WP_011573542.1 | -
Succinylarginine dihydrolase | 2 H+ + 2 H2O + N2-Succinyl-L-arginine => CO2 + 2 Ammonium + N2-Succinyl-L-ornithine | cytosol | 3.5.3.23 | WP_011573543.1 or WP_011575154.1 | -
Succinylornithine transaminase | 2-Oxoglutarate + N2-Succinyl-L-ornithine => L-Glutamate + N2-Succinyl-L-glutamate 5-semialdehyde | cytosol | 2.6.1.81 | WP_011573543.1 | -
N-acetylglutamate synthase | Acetyl-CoA + L-Glutamate => N-Acetyl-L-glutamate + CoA + H+ | cytosol | 2.3.1.1 | WP_011573860.1 | -
Acetylglutamate kinase | N-Acetyl-L-glutamate + ATP => N-Acetyl-L-glutamyl 5-phosphate + ADP | cytosol | 2.7.2.8 | WP_011573864.1 | -
N-acetyl-g-glutamyl-phosphate reductase | N-Acetyl-L-glutamate 5-semialdehyde + NADP+ + Phosphate <=> N-Acetyl-L-glutamyl 5-phosphate + H+ + NADPH | cytosol | 1.2.1.38 | WP_011573865.1 | -
Acetylornithine transaminase | N2-Acetyl-L-ornithine + 2-Oxoglutarate <=> N-Acetyl-L-glutamate 5-semialdehyde + L-Glutamate | cytosol | 2.6.1.11 | WP_011573543.1 | -
N-acetylornithine deacetylase | N-Acetyl-L-glutamate 5-semialdehyde + H2O => Acetate + L-Glutamate 5-semialdehyde | cytosol | - | WP_011573866.1 | -
L-glutamate 5-semialdehyde dehydratase (spontaneous) | L-Glutamate 5-semialdehyde => 1-Pyrroline-5-carboxylate + H+ + H2O | cytosol | - | none (spontaneous) | -
1-pyrroline-5-carboxylate dehydrogenase | 1-Pyrroline-5-carboxylate + 2 H2O + NAD+ => L-Glutamate + H+ + NADH | cytosol | 1.5.1.12 | WP_011575018.1 | -
Glutamate 5-kinase | ATP + L-Glutamate => ADP + L-Glutamate 5-phosphate | cytosol | 2.7.2.11 | WP_006991535.1 or WP_011576952.1 | -
Glutamate-5-semialdehyde dehydrogenase | L-Glutamate 5-phosphate + H+ + NADPH => L-Glutamate 5-semialdehyde + NADP+ + Phosphate | cytosol | 1.2.1.41 | WP_011576951.1 or WP_041714142.1 | -
Pyrroline-5-carboxylate reductase | 1-Pyrroline-5-carboxylate + 2 H+ + NADPH => NADP+ + L-Proline | cytosol | 1.5.1.2 | WP_011576439.1 | -
Proline dehydrogenase | FAD + L-Proline => 1-Pyrroline-5-carboxylate + FADH2 + H+ | cytosol | 1.5.99.8 | WP_011575018.1 | -
Succinylglutamic semialdehyde dehydrogenase | H2O + NAD+ + N2-Succinyl-L-glutamate 5-semialdehyde => 2 H+ + NADH + N2-Succinyl-L-glutamate | cytosol | 1.2.1.71 | WP_011573541.1 | -
Succinylglutamate desuccinylase | H2O + N2-Succinyl-L-glutamate => L-Glutamate + Succinate | cytosol | 3.5.1.96 | WP_011574996.1 | -
Aminopeptidase (pro-gly) | H2O + L-Prolinylglycine => Glycine + L-Proline | cytosol | - | WP_006994216.1 or WP_011574808.1 or WP_011576645.1 | -
Carbamoyl-phosphate synthase (glutamine-hydrolysing) | 2 ATP + L-Glutamine + H2O + Bicarbonate => 2 ADP + Carbamoyl phosphate + L-Glutamate + 2 H+ + Phosphate | cytosol | 6.3.5.5 | WP_011573410.1 or WP_011575015.1 or WP_011575016.1 or (WP_011575015.1 and WP_011575016.1) | -
Putrescine Transaminase | 2-Oxoglutarate + Putrescine => 4-Aminobutanal + L-Glutamate | cytosol | 2.6.1.82 | - | -
Aminobutyraldehyde dehydrogenase | 4-Aminobutanal + H2O + NAD+ => 4-Aminobutanoate + 2 H+ + NADH | cytosol | 1.2.1.3 | WP_011573091.1 or WP_011573782.1 or WP_011576471.1 | -
Succinate-semialdehyde dehydrogenase (NAD) | H2O + NAD+ + Succinic semialdehyde => 2 H+ + NADH + Succinate | cytosol | 1.2.1.24 | WP_011573091.1 or WP_011573782.1 or WP_011574725.1 | -
Succinate-semialdehyde dehydrogenase (NADP) | H2O + NADP+ + Succinic semialdehyde => 2 H+ + NADPH + Succinate | cytosol | 1.2.1.79 | WP_011573091.1 or WP_011573782.1 or WP_011574725.1 | -
Glutathionylspermidine amidase | Glutathionylspermidine + H2O => Reduced glutathione + Spermidine | cytosol | 3.5.1.-, 3.5.1.78 | WP_011574078.1 | -
Glutathionylspermidine synthetase | ATP + Reduced glutathione + Spermidine => ADP + Glutathionylspermidine + H+ + Phosphate | cytosol | 6.3.1.8, 6.3.1.9 | WP_011574078.1 | -

Genes: WP_011573091.1, WP_011573782.1, WP_011576471.1, WP_011573864.1, WP_011573860.1, WP_011573866.1, WP_011573543.1, WP_011573865.1, WP_006994216.1, WP_011574808.1, WP_011576645.1, WP_041714115.1, WP_011573861.1, WP_011573862.1, WP_011573102.1, WP_011573542.1, WP_011573410.1, WP_011575015.1, WP_011575016.1, WP_011576951.1, WP_041714142.1, WP_006991535.1, WP_011576952.1, WP_011574078.1, WP_011573863.1, WP_011575018.1, WP_011576439.1, WP_011575154.1, WP_011574996.1, WP_011573541.1, WP_011574725.1